One subsystem of EMBL GEMs Chrysiogenes arsenatis DSM 11915, a genome-scale metabolic model of Chrysiogenes arsenatis DSM 11915: 75 reactions and 43 genes.
The model file names no subsystems; reactions are grouped by the subsystem or pathway that their identifiers have in BiGG, VMH, KEGG or MetaCyc, so a group may be only a fragment of its pathway.

- AMP + ATP ⇌ 2 ADP in the cytosol. Adenylate kinase (EC 2.7.4.3), encoded by WP_027389355.1.
- AMP + GTP ⇌ ADP + GDP in the cytosol. Adentylate kinase (GTP) (EC 2.7.4.4), encoded by WP_027389355.1 or WP_034765487.1.
- ATP → CAMP + Diphosphate in the cytosol. Adenylate cyclase (EC 4.6.1.1), encoded by WP_027389276.1 or WP_084417531.1 or (WP_027389276.1 and WP_034763473.1).
- CAMP + H2O → AMP + H+ in the cytosol. 3',5'-cyclic-nucleotide phosphodiesterase (EC 3.1.4.53), encoded by WP_027389191.1.
- 2 ATP + H+ → P1,P4-Bis(5'-adenosyl) tetraphosphate + Diphosphate in the cytosol. Ap4A synthetase (EC 2.7.7), encoded by WP_027389670.1.
- P1,P4-Bis(5'-adenosyl) tetraphosphate + H2O → 2 ADP + 2 H+ in the cytosol. Ap4A hydrolase (EC 3.6.1.41), no gene assigned.
- ATP + H+ + H2O → ITP + Ammonium in the cytosol. ATP amine hydrolysis (spontaneous) (EC 3.5.4.18), spontaneous (no gene).
- AMP + ITP ⇌ ADP + IDP in the cytosol. Adentylate kinase (ITP), encoded by WP_027389355.1.
- H2O + ITP → H+ + IMP + Diphosphate in the cytosol. Nucleoside triphosphate pyrophosphorylase (itp) (EC 3.6.1.8), encoded by WP_027389567.1 or WP_027390415.1.
- H2O + IMP → Inosine + Phosphate in the cytosol. 5'-nucleotidase (IMP) (EC 3.1.3.5), encoded by WP_027390448.1.
- ATP + Inosine → ADP + H+ + IMP in the cytosol. Insosine kinase (EC 2.7.1.73), no gene assigned.
- Cytosine + H+ + H2O → Ammonium + Uracil in the cytosol. Cytosine deaminase (EC 3.5.4.1), encoded by WP_027390473.1.
- 5-Phospho-alpha-D-ribose 1-diphosphate + Uracil → Diphosphate + UMP in the cytosol. Uracil phosphoribosyltransferase (EC 2.4.2.9), encoded by WP_027390082.1 or WP_027390414.1.
- H2O + UMP → Phosphate + Uridine in the cytosol. 5'-nucleotidase (UMP) (EC 3.1.3.5), encoded by WP_027390448.1.
- ATP + Uridine → ADP + H+ + UMP in the cytosol. Uridine kinase  ATPUridine (EC 2.7.1.48), no gene assigned.
- ATP + UMP ⇌ ADP + UDP in the cytosol. UMP kinase (EC 2.7.4.4), encoded by WP_027389940.1 or WP_027390408.1 or WP_027390589.1.
- ATP + CMP ⇌ ADP + CDP in the cytosol. Cytidylate kinase (CMP) (EC 2.7.4.25), encoded by WP_027389940.1 or WP_027390589.1.
- ATP + CDP ⇌ ADP + CTP in the cytosol. Nucleoside-diphosphate kinase (ATP:CDP) (EC 2.7.4.6), encoded by WP_027390476.1.
- CTP + H2O → CMP + H+ + Diphosphate in the cytosol. Nucleoside triphosphate pyrophosphorylase (ctp) (EC 3.6.1.8), encoded by WP_027390415.1 or WP_051321521.1.
- CTP + Reduced thioredoxin → DCTP + H2O + Oxidized thioredoxin in the cytosol. Ribonucleoside triphosphate reductase  CTP (EC 1.17.4.2), encoded by WP_027390312.1.
- ATP + DCDP ⇌ ADP + DCTP in the cytosol. Nucleoside-diphosphate kinase (ATP:dCDP) (EC 2.7.4.6), encoded by WP_027390476.1.
- DCTP + H2O → DCMP + H+ + Diphosphate in the cytosol. Nucleoside triphosphate pyrophosphorylase (dctp) (EC 3.6.1.65), encoded by WP_027390415.1 or WP_051321521.1.
- ATP + DCMP ⇌ ADP + DCDP in the cytosol. Cytidylate kinase (dCMP) (EC 2.7.4.25), encoded by WP_027389940.1.
- DCMP + H2O → Deoxycytidine + Phosphate in the cytosol. 5'-nucleotidase (dCMP) (EC 3.1.3.89), encoded by WP_027390448.1.
- CDP + H+ + Phosphoenolpyruvate → CTP + Pyruvate in the cytosol. Pyruvate kinase(4) (EC 2.7.1.40), encoded by WP_034765134.1.
- CDP + Reduced thioredoxin → DCDP + H2O + Oxidized thioredoxin in the cytosol. Ribonucleoside-diphosphate reductase (CDP) (EC 1.17.4.1), encoded by WP_027388904.1 or WP_027389051.1.
- 2 GTP → 2 Diphosphate + Cyclic diguanosine monophosphate in the cytosol. Diguanylate cyclase, encoded by WP_027390117.1 or WP_034764487.1 or WP_051321260.1 or WP_051321292.1 or WP_051321310.1 or WP_051321402.1 or WP_051321435.1 or WP_051321436.1 or WP_051321459.1 or WP_051321528.1 or WP_084417491.1 or WP_084417687.1.
- GTP + H+ + H2O → Ammonium + XTP in the cytosol. GTP amine hydrolysis (spontaneous), spontaneous (no gene).
- H2O + XTP → H+ + Diphosphate + Xanthosine 5'-phosphate in the cytosol. Nucleoside triphosphate pyrophosphorylase (xtp) (EC 3.6.1.66), encoded by WP_027389567.1.
- H2O + Xanthosine 5'-phosphate → Phosphate + Xanthosine in the cytosol. 5'-nucleotidase (XMP) (EC 3.1.3.5), encoded by WP_027390448.1.
- Guanine + H+ + H2O → Ammonium + Xanthine in the cytosol. Guanine deaminase (EC 3.5.4.3), encoded by WP_027390670.1.
- Guanine + 5-Phospho-alpha-D-ribose 1-diphosphate → GMP + Diphosphate in the cytosol. Guanine phosphoribosyltransferase (EC 2.4.2.8), encoded by WP_027389842.1.
- ATP + GMP ⇌ ADP + GDP in the cytosol. Guanylate kinase (GMP:ATP) (EC 2.7.4.8), encoded by WP_034765487.1.
- GMP + H2O → Guanosine + Phosphate in the cytosol. 5'-nucleotidase (GMP) (EC 3.1.3.5), encoded by WP_027390448.1.
- ATP + Guanosine → ADP + GMP + H+ in the cytosol. Guanosine kinase (EC 2.7.1.73), no gene assigned.
- Hypoxanthine + 5-Phospho-alpha-D-ribose 1-diphosphate → IMP + Diphosphate in the cytosol. Hypoxanthine phosphoribosyltransferase (Hypoxanthine) (EC 2.4.2.8), encoded by WP_027389842.1.
- H2O + 5-Phosphoguanylyl(3->5)guanosine → 2 GMP + H+ in the cytosol. Linear diguanylate phosphodiesterase, no gene assigned.
- ATP + GDP ⇌ ADP + GTP in the cytosol. Nucleoside-diphosphate kinase (ATP:GDP) (EC 2.7.4.6), encoded by WP_027390476.1.
- ATP + UDP ⇌ ADP + UTP in the cytosol. Nucleoside-diphosphate kinase (ATP:UDP) (EC 2.7.4.6), encoded by WP_027390476.1.
- H2O + UTP → H+ + Diphosphate + UMP in the cytosol. Nucleoside triphosphate pyrophosphorylase (utp) (EC 3.6.1.8), encoded by WP_027390415.1.
- Reduced thioredoxin + UTP → DUTP + H2O + Oxidized thioredoxin in the cytosol. Ribonucleoside triphosphate reductase  UTP (EC 1.17.4.2), encoded by WP_027390312.1.
- DUTP + H2O → DUMP + H+ + Diphosphate in the cytosol. DUTP diphosphatase (EC 3.6.1.23), encoded by WP_027390809.1 or WP_034764368.1 or WP_051321521.1.
- DUMP + H2O → Deoxyuridine + Phosphate in the cytosol. 5'-nucleotidase (dUMP) (EC 3.1.3.89), encoded by WP_027390448.1.
- ATP + Deoxyuridine → ADP + DUMP + H+ in the cytosol. Deoxyuridine kinase (ATP:Deoxyuridine) (EC 2.7.1.21), no gene assigned.
- DUMP + 5,10-Methylenetetrahydrofolate → 7,8-Dihydrofolate + DTMP in the cytosol. Thymidylate synthase (EC 2.1.1.45), encoded by WP_027389881.1.
- ATP + DTMP ⇌ ADP + DTDP in the cytosol. DTMP kinase (EC 2.7.4.9), encoded by WP_027389316.1.
- ATP + DTDP ⇌ ADP + DTTP in the cytosol. Nucleoside-diphosphate kinase (ATP:dTDP) (EC 2.7.4.6), encoded by WP_027390476.1.
- DTTP + H2O → DTMP + H+ + Diphosphate in the cytosol. Nucleoside triphosphate pyrophosphorylase (dttp) (EC 3.6.1.19), encoded by WP_027390415.1 or WP_051321521.1.
- DTMP + H2O → Phosphate + Thymidine in the cytosol. 5'-nucleotidase (dTMP) (EC 3.1.3.89), encoded by WP_027390448.1.
- ATP + Thymidine → ADP + DTMP + H+ in the cytosol. Thymidine kinase (ATP:thymidine) (EC 2.7.1.21), no gene assigned.
- ATP + DUMP ⇌ ADP + DUDP in the cytosol. Uridylate kinase (dUMP) (EC 2.7.4.9), encoded by WP_027389316.1 or WP_027389940.1.
- ATP + DUDP ⇌ ADP + DUTP in the cytosol. Nucleoside-diphosphate kinase (ATP:dUDP) (EC 2.7.4.6), encoded by WP_027390476.1.
- ATP + H+ + Nicotinate D-ribonucleotide ⇌ Deamino-NAD+ + Diphosphate in the cytosol. Nicotinate-nucleotide adenylyltransferase (EC 2.7.7.18), encoded by WP_034764774.1.
- CMP + H2O → Cytidine + Phosphate in the cytosol. 5'-nucleotidase (CMP) (EC 3.1.3.91), encoded by WP_027390448.1.
- AMP + H2O → Adenosine + Phosphate in the cytosol. 5'-nucleotidase (AMP) (EC 3.1.3.5), encoded by WP_027390448.1.
- Adenosine + ATP → ADP + AMP + H+ in the cytosol. Adenosine kinase (EC 2.7.1.74), encoded by WP_027389355.1.
- GTP + H2O → GMP + H+ + Diphosphate in the cytosol. Nucleoside triphosphate pyrophosphorylase (gtp) (EC 3.6.1.8), encoded by WP_027390415.1.
- ATP + H2O → AMP + H+ + Diphosphate in the cytosol. Nucleoside triphosphate pyrophosphorylase (atp) (EC 3.6.1.8), encoded by WP_027390415.1.
- H+ + Phosphoenolpyruvate + UDP → Pyruvate + UTP in the cytosol. Pyruvate kinase(2) (EC 2.7.1.40), encoded by WP_034765134.1.
- GDP + H+ + Phosphoenolpyruvate → GTP + Pyruvate in the cytosol. Pyruvate kinase(3) (EC 2.7.1.40), encoded by WP_034765134.1.
- ADP + Reduced thioredoxin → DADP + H2O + Oxidized thioredoxin in the cytosol. Ribonucleoside-diphosphate reductase (ADP) (EC 1.17.4.1), encoded by WP_027388904.1 or WP_027389051.1.
- ATP + DAMP ⇌ ADP + DADP in the cytosol. Deoxyadenylate kinase (EC 2.7.4.3), encoded by WP_027388922.1 or WP_027389355.1.
- ATP + DADP ⇌ ADP + DATP in the cytosol. Nucleoside-diphosphate kinase (ATP:dADP) (EC 2.7.4.6), encoded by WP_027390476.1.
- DATP + H2O → DAMP + H+ + Diphosphate in the cytosol. Nucleoside triphosphate pyrophosphorylase (datp) (EC 3.6.1.19), encoded by WP_027390415.1.
- DAMP + H2O → Deoxyadenosine + Phosphate in the cytosol. 5'-nucleotidase (dAMP) (EC 3.1.3.89), encoded by WP_027390448.1.
- GDP + Reduced thioredoxin → DGDP + H2O + Oxidized thioredoxin in the cytosol. Ribonucleoside-diphosphate reductase (GDP) (EC 1.17.4.1), encoded by WP_027388904.1 or WP_027389051.1.
- ATP + DGMP ⇌ ADP + DGDP in the cytosol. Deoxyguanylate kinase (dGMP:ATP) (EC 2.7.4.8), encoded by WP_034765487.1.
- ATP + DGDP ⇌ ADP + DGTP in the cytosol. Nucleoside-diphosphate kinase (ATP:dGDP) (EC 2.7.4.6), encoded by WP_027390476.1.
- DGTP + H2O → DGMP + H+ + Diphosphate in the cytosol. Nucleoside triphosphate pyrophosphorylase (dgtp) (EC 3.6.1.19), encoded by WP_027390415.1.
- DGMP + H2O → Deoxyguanosine + Phosphate in the cytosol. 5'-nucleotidase (dGMP) (EC 3.1.3.89), encoded by WP_027390448.1.
- DGTP + H2O → Deoxyguanosine + Inorganic triphosphate in the cytosol. Nucleoside triphosphate tripolyhydrolase (EC 3.1.5.1), encoded by WP_027389638.1.
- Reduced thioredoxin + UDP → DUDP + H2O + Oxidized thioredoxin in the cytosol. Ribonucleoside-diphosphate reductase (UDP) (EC 1.17.4.1), encoded by WP_027388904.1 or WP_027389051.1.
- ATP + Reduced thioredoxin → DATP + H2O + Oxidized thioredoxin in the cytosol. Ribonucleoside triphosphate reductase  ATP (EC 1.17.4.2), encoded by WP_027390312.1.
- ATP + Flavodoxin (reduced) - obsolete → DATP + H2O + Flavodoxin (oxidized) - obsolete in the cytosol. Ribonucleoside-triphosphate reductase (ATP) (flavodoxin), no gene assigned.
- GTP + Reduced thioredoxin → DGTP + H2O + Oxidized thioredoxin in the cytosol. Ribonucleoside triphosphate reductase  GTP (EC 1.17.4.2), encoded by WP_027390312.1.

Genes: WP_027389355.1, WP_034765487.1, WP_027389276.1, WP_084417531.1, WP_034763473.1, WP_027389670.1, WP_027390473.1, WP_027389940.1, WP_027390589.1, WP_027388922.1, WP_027390117.1, WP_034764487.1, WP_051321260.1, WP_051321292.1, WP_051321310.1, WP_051321402.1, WP_051321435.1, WP_051321436.1, WP_051321459.1, WP_051321528.1, WP_084417491.1, WP_084417687.1, WP_027389316.1, WP_027390809.1, WP_034764368.1, WP_051321521.1, WP_027390670.1, WP_027389842.1, WP_027390476.1, WP_034764774.1, WP_027390448.1, WP_027390415.1, WP_027389567.1, WP_027389638.1, WP_027389191.1, WP_034765134.1, WP_027388904.1, WP_027389051.1, WP_027390312.1, WP_027389881.1, WP_027390408.1, WP_027390082.1, WP_027390414.1

Subsystem: Nucleotide Salvage Pathway